MapMan bin: Cell cycle organisation > mitosis and meiosis > chromatin condensation > condensin I complex > component CAP-D2A
Species: Populus trichocarpa
Database: MapMan bin assignment (PLAZA 5.0)
Identifier: 13.3.1.2.1
Parent bin: Cell cycle organisation > mitosis and meiosis > chromatin condensation > condensin I complex

Genes assigned to this bin (1):
- LOC7496088 (condensin-1 complex subunit CAP-D2)
